RNA processing > RNA surveillance > mRNA deadenylation-dependent decay > mRNA deadenylation > CCR4-NOT complex > component NOT3/5
Oropetium thomaeum, MapMan bin assignment (PLAZA 5.0)

Identifier: 16.4.2.1.2.5
Parent bin: RNA processing > RNA surveillance > mRNA deadenylation-dependent decay > mRNA deadenylation > CCR4-NOT complex

Genes assigned to this bin (1):
- Ot_Chr4_g08303
